Malonyl-CoA biosynthesis in Salinicoccus kekensis

Class: Lipid metabolism. Proteins placed by automatic annotation (unreviewed entries).

Sub-pathway: malonyl-CoA from acetyl-CoA
Step 1 of 1: biotin carboxylase (EC 6.3.4.14). Genes: SAMN05878391_0517 (A0A285UDR3)
  N(6)-biotinyl-L-lysyl-[protein] + hydrogencarbonate + ATP = N(6)-carboxybiotinyl-L-lysyl-[protein] + ADP + phosphate + H(+) [RHEA:13501]
Step 1 of 1: acetyl-CoA carboxytransferase (EC 2.1.3.15). Genes: accD (SAMN05878391_0761, A0A285UBK2), accA (SAMN05878391_0760, A0A285UBW4)
  N(6)-carboxybiotinyl-L-lysyl-[protein] + acetyl-CoA = N(6)-biotinyl-L-lysyl-[protein] + malonyl-CoA [RHEA:54728]
